Organism: Cucumis sativus L.
Source: MapMan bin assignment (PLAZA 5.0)

Genes assigned to this bin (1):
- CsaV3_3G017330

MapMan bin: Cell wall organisation > cutin and suberin > cutin polyester biosynthesis > cutin synthase (DCR)
Identifier: 21.9.5.3
Parent bin: Cell wall organisation > cutin and suberin > cutin polyester biosynthesis
